One subsystem of Minicystis-rosea (paromita98/RECONSTRUCTION-OF-GENOME-SCALE-METABOLIC-MODEL), a genome-scale metabolic model of Minicystis rosea: 6 reactions and 5 genes.

1. 4-Coumarate:CoA ligase (AMP-forming), EC 6.2.1.12
   ATP + CoA + 4-Coumarate => H+ + AMP + PPi + 4-Coumaroyl-CoA  (cytosol)
   Genes: NZ_CP016211_1_5548395_5550164

2. Caffeate:CoA ligase (AMP-forming), EC 6.2.1.12
   ATP + CoA + Caffeate => H+ + AMP + PPi + Caffeoyl-CoA  (cytosol)
   Genes: NZ_CP016211_1_5548395_5550164

3. Ferulate:CoA ligase (AMP-forming), EC 6.2.1.12
   ATP + CoA + Ferulate => H+ + AMP + PPi + Feruloyl-CoA  (cytosol)
   Genes: NZ_CP016211_1_13304001_13305551 or NZ_CP016211_1_4373717_4372296 or NZ_CP016211_1_5282136_5280625 or NZ_CP016211_1_5548395_5550164 or NZ_CP016211_1_8035431_8036960

4. Sinapate:CoA ligase (AMP-forming), EC 6.2.1.12
   ATP + CoA + Sinapate => H+ + AMP + PPi + Sinapoyl-CoA  (cytosol)
   Genes: NZ_CP016211_1_5548395_5550164

5. trans-Cinnamate:CoA ligase (AMP-forming), EC 6.2.1.12
   ATP + CoA + (E)-Cinnamate => H+ + AMP + PPi + Cinnamoyl-CoA  (cytosol)
   Genes: NZ_CP016211_1_5548395_5550164

6. 4-coumarate:CoA ligase (AMP-forming), EC 6.2.1.12
   ATP + CoA + 5-Hydroxyferulate => AMP + PPi + 5-Hydroxyferuloyl-CoA  (cytosol)
   Genes: NZ_CP016211_1_5548395_5550164

Subsystem: trans-caffeate degradation (aerobic)